Steroid degradation - Aquihabitans daechungensis
KEGG pathway adae00984
Organism: Aquihabitans daechungensis (Prokaryotes > Bacteria > Actinomycetota > Aquihabitans)
Derived from the reference map by orthology, which does not show that the pathway is active here.
Only part of this genome's gene assignments is listed here.
Class: Metabolism > Xenobiotics biodegradation and metabolism

## Reactions
- 3-[(3aS,4S,5R,7aS)-5-Hydroxy-7a-methyl-1-oxooctahydro-1H-inden-4-yl]-3-oxopropanoyl-CoA => Acetyl-CoA + (3aS,4S,5R,7aS)-5-Hydroxy-7a-methyl-1-oxooctahydro-1H-indene-4-carboxyl-CoA. 3-[(3aS,4S,5R,7aS)-5-Hydroxy-7a-methyl-1-oxooctahydro-1H-inden-4-yl]-3-oxopropanoyl-CoA + CoA <=> (3aS,4S,5R,7aS)-5-Hydroxy-7a-methyl-1-oxooctahydro-1H-indene-4-carboxyl-CoA + Acetyl-CoA (R13479, EC 2.3.1.16). Catalysed by acetyl-CoA acyltransferase: ACE2AJ_17080.
- 9-Carboxy-6-methyl-3,7-dioxononanoyl-CoA => Acetyl-CoA + 7-Carboxy-4-methyl-5-oxoheptanoyl-CoA. 9-Carboxy-6-methyl-3,7-dioxononanoyl-CoA + CoA <=> 7-Carboxy-4-methyl-5-oxoheptanoyl-CoA + Acetyl-CoA (R13483, EC 2.3.1.16). Catalysed by acetyl-CoA acyltransferase: ACE2AJ_17080.
- 3,24-Dioxocholest-4-en-26-oyl-CoA => Propanoyl-CoA + 3-Oxochol-4-en-24-oyl-CoA. 3,24-Dioxocholest-4-en-26-oyl-CoA + CoA <=> 3-Oxochol-4-en-24-oyl-CoA + Propanoyl-CoA (R13467, EC 2.3.1.16). Catalysed by acetyl-CoA acyltransferase: ACE2AJ_17080.
- 3,22-Dioxochol-4-en-24-oyl-CoA => Acetyl-CoA + 3-Oxopregnene-20-carboxyl-CoA. 3,22-Dioxochol-4-en-24-oyl-CoA + CoA <=> 3-Oxopregnene-20-carboxyl-CoA + Acetyl-CoA (R13471, EC 2.3.1.16). Catalysed by acetyl-CoA acyltransferase: ACE2AJ_17080.
